Organism: Halohasta litchfieldiae tADL, genome GCF_002788215.1 (Euryarchaeota); 5 of 5 orthologous groups of one pathway present.

- GcvP1, Glycine cleavage system protein P (pyridoxal-binding), N-terminal domain (COG0403; EC 1.4.4.2): HALTADL_RS14495 (WP_089670926.1, 442 aa)
  N(6)-[(R)-lipoyl]-L-lysyl-[glycine-cleavage complex H protein] + glycine + H(+) = N(6)-[(R)-S(8)-aminomethyldihydrolipoyl]-L-lysyl-[glycine-cleavage complex H protein] + CO2
- GcvP2, Glycine cleavage system protein P (pyridoxal-binding), C-terminal domain (COG1003; EC 1.4.4.2): HALTADL_RS14490 (WP_089670927.1, 475 aa)
  N(6)-[(R)-lipoyl]-L-lysyl-[glycine-cleavage complex H protein] + glycine + H(+) = N(6)-[(R)-S(8)-aminomethyldihydrolipoyl]-L-lysyl-[glycine-cleavage complex H protein] + CO2
- GcvT, Glycine cleavage system protein T (aminomethyltransferase) (COG0404; EC 2.1.2.10): HALTADL_RS11280 (WP_089672431.1, 369 aa), HALTADL_RS14505 (WP_089670924.1, 364 aa)
  N(6)-[(R)-S(8)-aminomethyldihydrolipoyl]-L-lysyl-[protein] + (6S)-5,6,7,8-tetrahydrofolate = N(6)-[(R)-dihydrolipoyl]-L-lysyl-[protein] + (6R)-5,10-methylene-5,6,7,8-tetrahydrofolate + NH4(+)
- GcvH, Glycine cleavage system protein H (lipoate-binding) (COG0509): HALTADL_RS14500 (WP_089670925.1, 127 aa)
- Lpd, Dihydrolipoyl dehydrogenase (COG1249; EC 1.8.1.4): HALTADL_RS02105 (WP_089673112.1, 471 aa), HALTADL_RS10155 (WP_089671840.1, 467 aa), HALTADL_RS10435 (WP_089671942.1, 474 aa)
  N(6)-[(R)-dihydrolipoyl]-L-lysyl-[protein] + NAD(+) = N(6)-[(R)-lipoyl]-L-lysyl-[protein] + NADH + H(+)

Pathway or system: Glycine cleavage.
